Organism: Ferrimonas marina. Proteins placed by automatic annotation (unreviewed entries).

Sub-pathway: sulfite from sulfate
Step 1 of 3: sulfate adenylyltransferase (EC 2.7.7.4). Genes: cysN (SAMN02745129_2808, A0A1M5VJ78), cysD (SAMN02745129_2809, A0A1M5VK51)
  sulfate + ATP + H(+) = adenosine 5'-phosphosulfate + diphosphate [RHEA:18133]
Step 2 of 3: adenylyl-sulfate kinase (EC 2.7.1.25). Genes: cysC (SAMN02745129_2806, A0A1M5VJ41)
  adenosine 5'-phosphosulfate + ATP = 3'-phosphoadenylyl sulfate + ADP + H(+) [RHEA:24152]
Step 3 of 3: phosphoadenylyl-sulfate reductase (thioredoxin) (EC 1.8.4.8). Genes: cysH (SAMN02745129_3121, A0A1M5X001)
  [thioredoxin]-disulfide + sulfite + adenosine 3',5'-bisphosphate + 2 H(+) = [thioredoxin]-dithiol + 3'-phosphoadenylyl sulfate [RHEA:11724]

Sub-pathway: hydrogen sulfide from sulfite (NADPH route)
Step 1 of 1: assimilatory sulfite reductase (NADPH) (EC 1.8.1.2). Genes: cysI (SAMN02745129_3122, A0A1M5WZV5), SAMN02745129_3123 (A0A1M5WZW4)
  hydrogen sulfide + 3 NADP(+) + 3 H2O = sulfite + 3 NADPH + 4 H(+) [RHEA:13801]

Pathway: hydrogen sulfide biosynthesis (sulfur metabolism) in Ferrimonas marina.
